7-cyano-7-deazaguanine biosynthesis in Ferrimicrobium acidiphilum DSM 19497

Class: Purine metabolism. Proteins placed by automatic annotation (unreviewed entries).

Member: 6-carboxytetrahydropterin synthase (EC 4.1.2.50). Genes: queD (FEAC_17150, A0A0D8FT82)
  7,8-dihydroneopterin 3'-triphosphate + H2O = 6-carboxy-5,6,7,8-tetrahydropterin + triphosphate + acetaldehyde + 2 H(+) [RHEA:27966]
Member: 7-carboxy-7-deazaguanine synthase (EC 4.3.99.3). Genes: queE (FEAC_17140, A0A0D8FW57)
  6-carboxy-5,6,7,8-tetrahydropterin + H(+) = 7-carboxy-7-carbaguanine + NH4(+) [RHEA:27974]
Member: 7-cyano-7-deazaguanine synthase (EC 6.3.4.20). Genes: queC (FEAC_16160, A0A0D8FWP0)
  7-carboxy-7-carbaguanine + NH4(+) + 2 ATP = 7-cyano-7-carbaguanine + 2 AMP + 2 diphosphate + 2 H(+) [RHEA:27982]
